L-valine biosynthesis in Fonsecaea multimorphosa CBS 102226

Class: Amino-acid biosynthesis. Proteins placed by automatic annotation (unreviewed entries).

Sub-pathway: L-valine from pyruvate
Step 1 of 4: acetolactate synthase (EC 2.2.1.6). Genes: Z520_04497 (A0A0D2ISA4)
  2 pyruvate + H(+) = (2S)-2-acetolactate + CO2 [RHEA:25249]
Step 2 of 4: ketol-acid reductoisomerase (NADP(+)) (EC 1.1.1.86); ketol-acid reductoisomerase [NAD(P)(+)] (EC 1.1.1.383). Genes: Z520_01537 (A0A0D2KHX5)
  (2R)-2,3-dihydroxy-3-methylbutanoate + NADP(+) = (2S)-2-acetolactate + NADPH + H(+) [RHEA:22068]
  (2R,3R)-2,3-dihydroxy-3-methylpentanoate + NADP(+) = (S)-2-ethyl-2-hydroxy-3-oxobutanoate + NADPH + H(+) [RHEA:13493]
Step 3 of 4: dihydroxy-acid dehydratase (EC 4.2.1.9). Genes: Z520_10392 (A0A0D2KB27), Z520_01014 (A0A0D2L0J9)
  (2R,3R)-2,3-dihydroxy-3-methylpentanoate = (S)-3-methyl-2-oxopentanoate + H2O [RHEA:27694]
  (2R)-2,3-dihydroxy-3-methylbutanoate = 3-methyl-2-oxobutanoate + H2O [RHEA:24809]

Not placed at a step:
Other members. Genes: Z520_10001 (A0A0D2IAV9)
